MapMan bin: RNA processing > organelle machinery > pre-mRNA splicing
Species: Beta vulgaris
Database: MapMan bin assignment (PLAZA 5.0)
Identifier: 16.11.4
Parent bin: RNA processing > organelle machinery
Child terms with annotated genes: RNA processing > organelle machinery > pre-mRNA splicing > plastidial RNA splicing (16); RNA processing > organelle machinery > pre-mRNA splicing > mitochondrial RNA splicing (17)

RNA processing > organelle machinery > pre-mRNA splicing > plastidial RNA splicing (16):
EL10Ac1g00466, EL10Ac1g00894, EL10Ac2g04549, EL10Ac2g04554, EL10Ac3g05821, EL10Ac3g07441, EL10Ac5g11424, EL10Ac6g13095, EL10Ac6g13256, EL10Ac6g13705, EL10Ac6g15648, EL10Ac8g18678, EL10Ac8g18963, EL10Ac9g20788, EL10Ac9g21818, EL10As2g23210

RNA processing > organelle machinery > pre-mRNA splicing > mitochondrial RNA splicing (17):
EL10Ac1g00185, EL10Ac1g00955, EL10Ac2g02568, EL10Ac2g03279, EL10Ac3g07183, EL10Ac4g07785, EL10Ac4g07836, EL10Ac4g09126, EL10Ac4g10380, EL10Ac5g11380, EL10Ac5g11611, EL10Ac8g19691, EL10Ac8g20226, EL10Ac9g21188, EL10Ac9g21672, EL10Ac9g21998, EL10Ac9g22860
